Lysine biosynthesis in Marinococcus halotolerans DSM 16375
Subsystem of EMBL GEMs Marinococcus halotolerans DSM 16375, a genome-scale metabolic model of Marinococcus halotolerans DSM 16375. It holds 3 reactions and 2 genes.
The model file names no subsystems; reactions are grouped by the subsystem or pathway that their identifiers have in BiGG, VMH, KEGG or MetaCyc, so a group may be only a fragment of its pathway.

- Acetyl-CoA + H2O + 2,3,4,5-Tetrahydrodipicolinate => CoA + N-Acetyl-L-2-amino-6-oxopimelate in the cytosol. L-2,3,4,5-tetrahydrodipicolinate N2-acetyltransferase (EC 2.3.1.89), encoded by WP_022793866.1.
- L-Glutamate + N-Acetyl-L-2-amino-6-oxopimelate <=> 2-Oxoglutarate + N6-Acetyl-LL-2,6-diaminoheptanedioate in the cytosol. E N-acetyl-L,L-diaminopimelate aminotransferase (EC 2.6.1.-), encoded by WP_022792625.1.
- H2O + N6-Acetyl-LL-2,6-diaminoheptanedioate <=> LL-2,6-Diaminoheptanedioate + Acetate in the cytosol. N-acetyl-L,L-diaminopimelate deacetylase (EC 3.5.1.47), no gene assigned.